PHF14: predicted functional interactions
Reactome functional interaction network. Organism: Homo sapiens.

PHF14 has a predicted functional interaction (classifier score) with CCND1 (0.88), HMG20A (0.91), MACROH2A1 (0.91).